L-methionine biosynthesis via de novo pathway in Pyricularia oryzae 70-15

Class: Amino-acid biosynthesis. Proteins placed by automatic annotation (unreviewed entries).

Sub-pathway: L-homoserine from L-aspartate
Step 2 of 3: aspartate-semialdehyde dehydrogenase (EC 1.2.1.11). Genes: MGG_03051 (G4NKL2)
  L-aspartate 4-semialdehyde + phosphate + NADP(+) = 4-phospho-L-aspartate + NADPH + H(+) [RHEA:24284]
Step 3 of 3: homoserine dehydrogenase (EC 1.1.1.3). Genes: MGG_11450 (G4NCU5)
  L-homoserine + NADP(+) = L-aspartate 4-semialdehyde + NADPH + H(+) [RHEA:15761]

Not placed at a step:
Other members. Genes: MGG_06712 (G4ML75)
